Organism: Allium sativum
Source: MapMan bin assignment (PLAZA 5.0)

Xylosyltransferase (4):
Asa2G01259 Asa2G05125 Asa6G04981 Asa6G04983

MapMan bin: Cell wall organisation > pectin > xylogalacturonan > biosynthesis
Identifier: 21.3.4.1
Parent bin: Cell wall organisation > pectin > xylogalacturonan
Child terms with annotated genes: Cell wall organisation > pectin > xylogalacturonan > biosynthesis > xylogalacturonan xylosyltransferase (4)
